Pathway: Epithelial cell signaling in Helicobacter pylori infection - Artibeus jamaicensis (Jamaican fruit-eating bat)
KEGG pathway ajm05120
Organism: Artibeus jamaicensis (Jamaican fruit-eating bat) (Eukaryotes > Animals > Mammals > Chiroptera)
The steps and any description are KEGG's general ones. This genome's genes are matched to them by orthology.
Class: Human Diseases > Infectious disease: bacterial

[Interactions and regulation (reference wiring, genes placed by orthology)]
* F11R group (F11R, JAM2, JAM3, IGSF5) binds TJP1.
* ADAM17 activates HBEGF.
* HBEGF activates EGFR.
* CXCL8/119052819 [IL8] activates CXCR1/119039529 [CXCR2].
* CXCR1/119039529 [CXCR2] acts indirectly on ADAM10.
* ADAM10 activates HBEGF.
* CSK inhibits SRC/LYN.
* PAK1 activates MAP3K14.
* PAK1 acts indirectly on MAP2K4/119061575 [MAP2K4] (phosphorylation).
* MAP3K14 activates the complex of CHUK + IKBKG + IKBKB by phosphorylation.
* MAP2K4/119061575 [MAP2K4] activates MAPK9/MAPK8/MAPK10 by phosphorylation.
* MAPK9/MAPK8/MAPK10 activates JUN.
* JUN induces expression of CXCL8/119052819 [IL8] and 119052818 [CXCL1_2_3] group (119052818 [CXCL1_2_3], 119059310 [CXCL1_2_3], 128625894 [CXCL1_2_3], 128625895 [CXCL1_2_3]).
* CHUK phosphorylates NFKBIA.
* NFKBIA dissociates from NFKB1/RELA.
* NFKB1/RELA induces expression of CCL5, 119052818 [CXCL1_2_3] group and CXCL8/119052819 [IL8].
* IKBKB phosphorylates NFKBIA.
* MAPK14 group (MAPK14, MAPK13, MAPK12, MAPK11) induces expression of CXCL8/119052819 [IL8] and 119052818 [CXCL1_2_3] group.
* PTPRZ1 acts indirectly on GIT1 (phosphorylation).
* NOD1 acts indirectly on NFKB1/RELA.
* ATP6V1H group (ATP6V1H, ATP6V1A, ATP6V0D2, ATP6V0D1, ATP6V1B1, ATP6V1B2, ATP6V1C1, ATP6V1C2, ATP6V1D, ATP6V1E1, ATP6V1E2, ATP6V1F, ATP6V1G1, ATP6V1G3, ATP6V1G2, ATP6V0E2, ATP6V0E1, TCIRG1, ATP6V0A1, ATP6V0A4, ATP6V0A2, ATP6V0C, ATP6V0B, ATP6AP1, 119056047 [ATPeV1H], 119058082 [ATPeV1A], 119038351 [ATPeV0D], 119053349 [ATPeV1C], 119037838 [ATPeV1D], 119045594 [ATPeV1E], 119049378 [ATPeV1E], 119039757 [ATPeV0A], 119061974 [ATPeV0C]) is linked to H+ (relation type not given).

[Genes]
* PLCG1 (119063199): 1-phosphatidylinositol 4,5-bisphosphate phosphodiesterase gamma-1 isoform X3 [K01116; EC 3.1.4.11]
* ATP6V1H (119043737): LOW QUALITY PROTEIN: V-type proton ATPase subunit H [K02144]
* 119056047: probable V-type proton ATPase subunit H [K02144]
* ATP6V1A (119043041): V-type proton ATPase catalytic subunit A [K02145; EC 7.1.2.2]
* 119058082: V-type proton ATPase catalytic subunit A [K02145; EC 7.1.2.2]
* 119038351: probable V-type proton ATPase subunit d [K02146]
* ATP6V0D2 (119038890): V-type H+-transporting ATPase subunit d [K02146]
* ATP6V0D1 (119061950): V-type proton ATPase subunit d 1 [K02146]
* ATP6V1B1 (119035776): V-type proton ATPase subunit B, kidney isoform [K02147]
* ATP6V1B2 (119054691): V-type proton ATPase subunit B, brain isoform [K02147]
* ATP6V1C1 (119040388): V-type proton ATPase subunit C 1 [K02148]
* 119053349: V-type proton ATPase subunit C [K02148]
* ATP6V1C2 (119053944): V-type proton ATPase subunit C 2 isoform X1 [K02148]
* ATP6V1D (119034803): LOW QUALITY PROTEIN: V-type proton ATPase subunit D [K02149]
* 119037838: V-type proton ATPase subunit D-like [K02149]
* ATP6V1E1 (119044376): V-type proton ATPase subunit E 1 [K02150]
* 119045594: V-type proton ATPase subunit E-like [K02150]
* 119049378: V-type proton ATPase subunit E 2-like [K02150]
* ATP6V1E2 (119060918): V-type proton ATPase subunit E 2 isoform X1 [K02150]
* ATP6V1F (119065650): V-type proton ATPase subunit F [K02151]
* ATP6V1G1 (119044906): V-type proton ATPase subunit G 1 [K02152]
* ATP6V1G3 (119053398): V-type proton ATPase subunit G 3 isoform X1 [K02152]
* ATP6V1G2 (119053715): V-type proton ATPase subunit G 2 isoform X1 [K02152]
* ATP6V0E2 (119035868): V-type proton ATPase subunit e 2 [K02153]
* ATP6V0E1 (119036206): V-type proton ATPase subunit e 1 [K02153]
* 119039757: V-type proton ATPase subunit a3-like [K02154]
* TCIRG1 (119041918): V-type proton ATPase 116 kDa subunit a3 [K02154]
* ATP6V0A1 (119052127): V-type proton ATPase 116 kDa subunit a1 [K02154]
* ATP6V0A4 (119059563): V-type proton ATPase 116 kDa subunit a [K02154]
* ATP6V0A2 (119060701): V-type proton ATPase 116 kDa subunit a2 [K02154]
* ATP6V0C (119058243): V-type proton ATPase 16 kDa proteolipid subunit [K02155]
* 119061974: V-type proton ATPase 16 kDa proteolipid subunit [K02155]
* CASP3 (119036917): caspase-3 [K02187; EC 3.4.22.56]
* NFKB1 (119057921): nuclear factor NF-kappa-B p105 subunit isoform X1 [K02580]
* ATP6V0B (119052435): V-type proton ATPase 21 kDa proteolipid subunit isoform X1 [K03661]
* ATP6AP1 (119053686): V-type proton ATPase subunit S1 [K03662]
* CXCR1 (119039546): C-X-C chemokine receptor type 1 [K04175]
* EGFR (119057339): epidermal growth factor receptor isoform X1 [K04361; EC 2.7.10.1]
* RAC1 (119041500): ras-related C3 botulinum toxin substrate 1 [K04392]
* 119051762: rho-related BTB domain-containing protein 1-like [K04392]
* CDC42 (119042192): cell division control protein 42 homolog isoform X1 [K04393]
* PAK1 (119044299): serine/threonine-protein kinase PAK 1 [K04409; EC 2.7.11.1]
* MAP2K4 (119057169): dual specificity mitogen-activated protein kinase kinase 4 isoform X1 [K04430; EC 2.7.12.2]
* 119061575: LOW QUALITY PROTEIN: dual specificity mitogen-activated protein kinase kinase 4-like [K04430; EC 2.7.12.2]
* MAPK9 (119042614): mitogen-activated protein kinase 9 isoform X1 [K04440; EC 2.7.11.24]
* MAPK8 (119046845): mitogen-activated protein kinase 8 isoform X1 [K04440; EC 2.7.11.24]
* MAPK10 (119062834): mitogen-activated protein kinase 10 isoform X2 [K04440; EC 2.7.11.24]
* MAPK14 (119050071): mitogen-activated protein kinase 14 isoform X1 [K04441; EC 2.7.11.24]
* MAPK13 (119050081): mitogen-activated protein kinase 13 isoform X2 [K04441; EC 2.7.11.24]
* MAPK12 (119060490): mitogen-activated protein kinase 12 [K04441; EC 2.7.11.24]
* MAPK11 (119060539): mitogen-activated protein kinase 11 isoform X1 [K04441; EC 2.7.11.24]
* JUN (119051654): transcription factor Jun [K04448]
* MAP3K14 (119061562): mitogen-activated protein kinase kinase kinase 14 [K04466; EC 2.7.11.25]
* CHUK (119064546): inhibitor of nuclear factor kappa-B kinase subunit alpha isoform X1 [K04467; EC 2.7.11.10]
* NFKBIA (119062929): NF-kappa-B inhibitor alpha [K04734]
* RELA (119050282): transcription factor p65 [K04735]
* 119039529: C-X-C chemokine receptor type 2-like [K05050]
* MET (119038260): hepatocyte growth factor receptor isoform X1 [K05099; EC 2.7.10.1]
* 119052818: growth-regulated protein homolog isoform X1 [K05505]
* 119059310: growth-regulated protein homolog gamma-like [K05505]
* 128625894: growth-regulated protein homolog gamma-like [K05505]
* 128625895: growth-regulated protein homolog gamma-like [K05505]
* TJP1 (119049780): tight junction protein 1 [K05701]
* SRC (119063248): proto-oncogene tyrosine-protein kinase Src [K05704; EC 2.7.10.2]
* CSK (119046561): tyrosine-protein kinase CSK isoform X1 [K05728; EC 2.7.10.4]
* GIT1 (119062012): ARF GTPase-activating protein GIT1 [K05737]
* LYN (119051466): tyrosine-protein kinase Lyn isoform X1 [K05854; EC 2.7.10.2]
* PLCG2 (119047103): 1-phosphatidylinositol 4,5-bisphosphate phosphodiesterase gamma-2 [K05859; EC 3.1.4.11]
* ADAM17 (119053993): disintegrin and metalloproteinase domain-containing protein 17 [K06059; EC 3.4.24.86]
* F11R (119052801): junctional adhesion molecule A [K06089]
* ADAM10 (119053476): disintegrin and metalloproteinase domain-containing protein 10 [K06704; EC 3.4.24.81]
* JAM2 (119056737): junctional adhesion molecule B isoform X1 [K06735]
* JAM3 (119044057): junctional adhesion molecule C [K06785]
* IGSF5 (119048823): junctional adhesion molecule 4 [K06786]
* IKBKB (119047140): inhibitor of nuclear factor kappa-B kinase subunit beta isoform X1 [K07209; EC 2.7.11.10]
* IKBKG (119053789): NF-kappa-B essential modulator isoform X1 [K07210]
* PTPN11 (119040448): tyrosine-protein phosphatase non-receptor type 11 isoform X1 [K07293; EC 3.1.3.48]
* PTPRZ1 (119041004): receptor-type tyrosine-protein phosphatase zeta [K08114; EC 3.1.3.48]
* HBEGF (119051085): proheparin-binding EGF-like growth factor isoform X1 [K08523]
* NOD1 (119035221): nucleotide-binding oligomerization domain-containing protein 1 isoform X1 [K08727]
* CXCL8 (119052814): interleukin-8 [K10030]
* 119052819: C-X-C motif chemokine 15-like [K10030]
* CCL5 (119065296): C-C motif chemokine 5 [K12499]
